A KEGG organism pathway
Organism: Pandoraea pulmonicola (Prokaryotes > Bacteria > Betaproteobacteria > Pandoraea)
Projected from a reference pathway through KEGG orthologs, so not all of it need apply to this organism.

## Reaction sequence 1
1. Cob(II)yrinate a,c diamide => Adenosyl cobyrinate a,c diamide. 2 ATP + 2 Cob(II)yrinate a,c diamide + [Reduced NADPH---hemoprotein reductase] <=> 2 Triphosphate + 2 Adenosyl cobyrinate a,c diamide + [Oxidized NADPH---hemoprotein reductase] (R12184, EC 2.5.1.17). Catalysed by cob(I)alamin adenosyltransferase: RO07_03575; cob(I)alamin adenosyltransferase: RO07_15205.
2. Adenosyl cobyrinate a,c diamide => Adenosyl cobyrinate hexaamide. Adenosyl cobyrinate a,c diamide + 4 L-Glutamine + 4 ATP + 4 H2O <=> Adenosyl cobyrinate hexaamide + 4 L-Glutamate + 4 Orthophosphate + 4 ADP (R05225, EC 6.3.5.10). Catalysed by adenosylcobyric acid synthase: RO07_15270.
3. Adenosyl cobyrinate hexaamide => Adenosyl cobinamide. ATP + Adenosyl cobyrinate hexaamide + (R)-1-Aminopropan-2-ol <=> ADP + Orthophosphate + Adenosyl cobinamide (R07302, EC 6.3.1.10). Catalysed by cobalamin biosynthesis protein CobC: RO07_15255; adenosylcobinamide-phosphate synthase: RO07_15260, RO07_17350.
4. Adenosyl cobinamide => Adenosyl cobinamide phosphate. Adenosyl cobinamide + ATP <=> Adenosyl cobinamide phosphate + ADP (R05221, EC 2.7.1.156). Catalysed by adenosylcobinamide kinase / adenosylcobinamide-phosphate guanylyltransferase: RO07_15265. Alternatively: Adenosyl cobinamide + GTP <=> Adenosyl cobinamide phosphate + GDP (R06558, EC 2.7.1.156). Catalysed by adenosylcobinamide kinase / adenosylcobinamide-phosphate guanylyltransferase: RO07_15265.
  Alternative to steps 3-4: Adenosyl cobyrinate hexaamide => Adenosyl cobinamide phosphate. Adenosyl cobyrinate hexaamide + D-1-Aminopropan-2-ol O-phosphate + ATP <=> Adenosyl cobinamide phosphate + ADP + Orthophosphate (R06529, EC 6.3.1.10). Catalysed by cobalamin biosynthesis protein CobC: RO07_15255; adenosylcobinamide-phosphate synthase: RO07_15260, RO07_17350.
5. Adenosyl cobinamide phosphate => Adenosine-GDP-cobinamide. Adenosyl cobinamide phosphate + GTP <=> Adenosine-GDP-cobinamide + Diphosphate (R05222, EC 2.7.7.62). Catalysed by adenosylcobinamide kinase / adenosylcobinamide-phosphate guanylyltransferase: RO07_15265.
6. New starting compound: Dimethylbenzimidazole => N1-(5-Phospho-alpha-D-ribosyl)-5,6-dimethylbenzimidazole. Nicotinate D-ribonucleotide + Dimethylbenzimidazole <=> Nicotinate + N1-(5-Phospho-alpha-D-ribosyl)-5,6-dimethylbenzimidazole + H+ (R04148, EC 2.4.2.21). Catalysed by nicotinate-nucleotide--dimethylbenzimidazole phosphoribosyltransferase: RO07_15210.
7. N1-(5-Phospho-alpha-D-ribosyl)-5,6-dimethylbenzimidazole => alpha-Ribazole. N1-(5-Phospho-alpha-D-ribosyl)-5,6-dimethylbenzimidazole + H2O <=> alpha-Ribazole + Orthophosphate (R04594, EC 3.1.3.73). Catalysed by alpha-ribazole phosphatase: RO07_15220.
8. Adenosine-GDP-cobinamide + alpha-Ribazole => Cobamide coenzyme. Cobamide coenzyme + GMP <=> Adenosine-GDP-cobinamide + alpha-Ribazole (R05223, EC 2.7.8.26). Catalysed by adenosylcobinamide-GDP ribazoletransferase: RO07_15215.

## Reaction sequence 2 (genes listed for only part of it)
1. L-Glutamate => L-Glutamyl-tRNA(Glu). tRNA(Glu) + L-Glutamate + ATP <=> L-Glutamyl-tRNA(Glu) + Diphosphate + AMP (R05578, EC 6.1.1.17). Catalysed by glutamyl-tRNA synthetase: RO07_18350.
2. L-Glutamyl-tRNA(Glu) => (S)-4-Amino-5-oxopentanoate. L-Glutamyl-tRNA(Glu) + NADPH + H+ <=> (S)-4-Amino-5-oxopentanoate + tRNA(Glu) + NADP+ (R04109, EC 1.2.1.70). Catalysed by glutamyl-tRNA reductase: RO07_05925.
3. (S)-4-Amino-5-oxopentanoate => 5-Aminolevulinate. 5-Aminolevulinate <=> (S)-4-Amino-5-oxopentanoate (R02272, EC 5.4.3.8). Catalysed by glutamate-1-semialdehyde 2,1-aminomutase: RO07_14695, RO07_15645.
4. 5-Aminolevulinate => Porphobilinogen. 2 5-Aminolevulinate <=> Porphobilinogen + 2 H2O (R00036, EC 4.2.1.24). Catalysed by porphobilinogen synthase: RO07_06745.
5. Porphobilinogen => Hydroxymethylbilane. 4 Porphobilinogen + H2O <=> Hydroxymethylbilane + 4 Ammonia (R00084, EC 2.5.1.61). Catalysed by hydroxymethylbilane synthase: RO07_15375.
6. Hydroxymethylbilane => Uroporphyrinogen III. Reaction R03165. No gene is listed for this step.
7. Uroporphyrinogen III => Coproporphyrinogen III. Uroporphyrinogen III <=> Coproporphyrinogen III + 4 CO2 (R03197, EC 4.1.1.37). Catalysed by uroporphyrinogen decarboxylase: RO07_07620.
8. Coproporphyrinogen III => Protoporphyrinogen IX. Coproporphyrinogen III + Oxygen <=> Protoporphyrinogen IX + 2 CO2 + 2 H2O (R03220, EC 1.3.3.3). Catalysed by coproporphyrinogen III oxidase: RO07_02630. Alternatively: Coproporphyrinogen III + 2 S-Adenosyl-L-methionine <=> Protoporphyrinogen IX + 2 CO2 + 2 L-Methionine + 2 5'-Deoxyadenosine (R06895, EC 1.3.98.3). Catalysed by oxygen-independent coproporphyrinogen III oxidase: RO07_09190.
9. Protoporphyrinogen IX => Protoporphyrin. Protoporphyrinogen IX + 3 Oxygen <=> Protoporphyrin + 3 Hydrogen peroxide (R03222, EC 1.3.3.4). Catalysed by protoporphyrinogen/coproporphyrinogen III oxidase: RO07_07255. Alternatively: Protoporphyrinogen IX + 3 Acceptor <=> Protoporphyrin + 3 Reduced acceptor (R12605, EC 1.3.99.-). Catalysed by protoporphyrinogen IX oxidase: RO07_03680, RO07_06945, RO07_12795.
10. Protoporphyrin => Heme. Protoporphyrin + Fe2+ <=> Heme + 2 H+ (R00310, EC 4.98.1.1). Catalysed by protoporphyrin/coproporphyrin ferrochelatase: RO07_03525.

## Reaction sequence 3 (genes listed for only part of it)
1. L-Glutamyl-tRNA(Glu) => (S)-4-Amino-5-oxopentanoate. Reaction R04109 (RO07_05925), as in step 2 of reaction sequence 2.
2. (S)-4-Amino-5-oxopentanoate => 5-Aminolevulinate. Reaction R02272 (RO07_14695, RO07_15645), as in step 3 of reaction sequence 2.
3. 5-Aminolevulinate => Porphobilinogen. Reaction R00036 (RO07_06745), as in step 4 of reaction sequence 2.
4. Porphobilinogen => Hydroxymethylbilane. Reaction R00084 (RO07_15375), as in step 5 of reaction sequence 2.
5. Hydroxymethylbilane => Uroporphyrinogen III. Reaction R03165. No gene is listed for this step.
6. Uroporphyrinogen III => Coproporphyrinogen III. Reaction R03197 (RO07_07620), as in step 7 of reaction sequence 2.
7. Coproporphyrinogen III => Coproporphyrin III. Coproporphyrinogen III + 3 Oxygen <=> Coproporphyrin III + 3 Hydrogen peroxide (R04178, EC 1.3.3.15). Catalysed by protoporphyrinogen/coproporphyrinogen III oxidase: RO07_07255.
8. Coproporphyrin III => Fe-coproporphyrin III. Fe-coproporphyrin III + 2 H+ <=> Coproporphyrin III + Fe2+ (R11329, EC 4.99.1.9). Catalysed by protoporphyrin/coproporphyrin ferrochelatase: RO07_03525.
9. Fe-coproporphyrin III => Heme. Reaction R11522. No gene is listed for this step.

## Further reactions
  Uroporphyrinogen III => Precorrin 2. 2 S-Adenosyl-L-methionine + Uroporphyrinogen III <=> 2 S-Adenosyl-L-homocysteine + Precorrin 2 (R03194, EC 2.1.1.107). Catalysed by uroporphyrin-III C-methyltransferase: RO07_02265, RO07_14940.
  Sirohydrochlorin => Cobalt-sirohydrochlorin. Sirohydrochlorin + Cobalt ion <=> Cobalt-sirohydrochlorin + 2 H+ (R05807, EC 4.99.1.3). Catalysed by sirohydrochlorin cobaltochelatase: RO07_14945.
  Hydrogenobyrinate a,c diamide => Cob(II)yrinate a,c diamide. Hydrogenobyrinate a,c diamide + Cobalt ion + ATP + H2O <=> Cob(II)yrinate a,c diamide + Orthophosphate + ADP + H+ (R05227, EC 6.6.1.2). Catalysed by cobaltochelatase CobS: RO07_12120; cobaltochelatase CobT: RO07_12125.
  Cob(I)yrinate a,c diamide => Adenosyl cobyrinate a,c diamide. Cob(I)yrinate a,c diamide + ATP <=> Adenosyl cobyrinate a,c diamide + Triphosphate (R05220, EC 2.5.1.17). Catalysed by cob(I)alamin adenosyltransferase: RO07_03575; cob(I)alamin adenosyltransferase: RO07_15205.
  Uroporphyrinogen I => Coproporphyrinogen I. Uroporphyrinogen I <=> Coproporphyrinogen I + 4 CO2 (R04972, EC 4.1.1.37). Catalysed by uroporphyrinogen decarboxylase: RO07_07620.
  Fe2+ => Fe3+. Oxygen + 4 Fe2+ + 4 H+ <=> 4 Fe3+ + 2 H2O (R00078, EC 1.16.3.1). Catalysed by bacterioferritin: RO07_13125, RO07_14535.
  Heme => Heme O. Heme + H2O + trans,trans-Farnesyl diphosphate <=> Heme O + Diphosphate (R07411, EC 2.5.1.141). Catalysed by heme o synthase: RO07_11055.
  Heme O => Heme A. Heme O + H2O + 2 Acceptor <=> Heme A + 2 Reduced acceptor (R07412, EC 1.17.99.9). Catalysed by heme a synthase: RO07_11050.
  Cob(I)alamin => Cobamide coenzyme. ATP + Cob(I)alamin <=> Triphosphate + Cobamide coenzyme (R01492, EC 2.5.1.17). Catalysed by cob(I)alamin adenosyltransferase: RO07_03575; cob(I)alamin adenosyltransferase: RO07_15205.
  Cobinamide => Adenosyl cobinamide. ATP + Cobinamide <=> Triphosphate + Adenosyl cobinamide (R07268, EC 2.5.1.17). Catalysed by cob(I)alamin adenosyltransferase: RO07_03575; cob(I)alamin adenosyltransferase: RO07_15205.

## Compounds on the reference map, across all species
L-Glutamate; Heme; Glycine; L-Threonine; Cobamide coenzyme; 5-Aminolevulinate; Bilirubin; Biliverdin; Cytochrome c; Cob(II)alamin; Siroheme; Cob(I)alamin; Porphobilinogen; Aquacob(III)alamin; Hydroxymethylbilane; Uroporphyrinogen III; Protoporphyrinogen IX; Hemoglobin; Chlorophyllide; Protoporphyrin; Precorrin 2; Uroporphyrin III; 4,5-Dioxopentanoate; Cyanocobalamin; Protochlorophyllide; L-Glutamyl-tRNA(Glu); Transferrin[Fe(II)]2; Dimethylbenzimidazole; Transferrin[Fe(III)]2; (R)-1-Aminopropan-2-ol; Coproporphyrinogen III; Aminoimidazole ribotide; Magnesium protoporphyrin; (S)-4-Amino-5-oxopentanoate; D-1-Aminopropan-2-ol O-phosphate; Magnesium protoporphyrin monomethyl ester; N1-(5-Phospho-alpha-D-ribosyl)-5,6-dimethylbenzimidazole; Chlorophyll a; Chlorophyll b; Uroporphyrinogen I; Uroporphyrin I; Coproporphyrinogen I; Coproporphyrin I; Coproporphyrin III; Precorrin 3A; Cobyrinate; Cobinamide; alpha-Ribazole; Coenzyme F430; Sirohydrochlorin; Apoferritin; Apotransferrin; Oxyhemoglobin; Myoglobin; Cytochrome a; Catalase; Peroxidase; (3Z)-Phycocyanobilin; Bilirubin beta-diglucuronide; L-Urobilinogen; I-Urobilinogen; D-Urobilinogen; L-Urobilin; Urobilin; D-Urobilin; Pheophytin a; Bacteriopheophytin; (3Z)-Phycoerythrobilin; (3Z)-Phytochromobilin; Precorrin 6Y; Precorrin 6X; Hydrogenobyrinate; Precorrin 3B; Precorrin 4; Precorrin 8X; Precorrin 5; Hydrogenobyrinate a,c diamide; Cob(II)yrinate a,c diamide; Cob(I)yrinate a,c diamide; Adenosyl cobyrinate a,c diamide; Adenosyl cobyrinate hexaamide; Adenosyl cobinamide; Adenosyl cobinamide phosphate; Adenosine-GDP-cobinamide; Bacteriochlorophyll a; Bacteriochlorophyll b; Cobalt-sirohydrochlorin; Cobalt-precorrin 4; Cobalt-precorrin 6; Cobalt-dihydro-precorrin 6; Cobalt-precorrin 8; 15,16-Dihydrobiliverdin; 13(1)-Hydroxy-magnesium-protoporphyrin IX 13-monomethyl ester; 13(1)-Oxo-magnesium-protoporphyrin IX 13-monomethyl ester; Divinylprotochlorophyllide; Divinyl chlorophyllide a; Divinylchlorophyll a; Zn-Bacteriochlorophyll a; L-Threonine O-3-phosphate; Fe2+; Fe3+; Heme A; Heme O; Cobalt-precorrin 5A; Cobalt-precorrin 5B; Cobalt-precorrin 7; 7(1)-Hydroxychlorophyllide a; Chlorophyllide b; Cobalt-factor III; Pheophorbide a; Red chlorophyll catabolite; Pyropheophorbide a; Primary fluorescent chlorophyll catabolite; 7(1)-Hydroxychlorophyll a; 3-Vinylbacteriochlorophyllide a; 3-Hydroxyethylbacteriochlorophyllide a; 3-Hydroxyethylchlorophyllide a; Bacteriochlorophyllide a; Bacteriochlorophyllide b; 8-Ethyl-12-methyl-3-vinylbacteriochlorophyllide d; Bacteriochlorophyllide d; Bacteriochlorophyllide c; Bacteriochlorophyll d; Bacteriochlorophyll c; Ferritin; 5-Oxo-delta-bilirubin; Geranylgeranyl bacteriochlorophyllide a; Fe-coproporphyrin III; 8,12-Diethyl-3-vinylbacteriochlorophyllide d; 12-Ethyl-8-propyl-3-vinylbacteriochlorophyllide d; 12-Ethyl-8-isobutyl-3-vinylbacteriochlorophyllide d; 8-Ethyl-12-methylbacteriochlorophyllide d; 8,12-Diethylbacteriochlorophyllide d; 12-Ethyl-8-propylbacteriochlorophyllide d; 12-Ethyl-8-isobutylbacteriochlorophyllide d; Geranylgeranyl bacteriochlorophyllide b; Nickel-sirohydrochlorin; Nickel-sirohydrochlorin a,c-diamide; 15,17(3)-Seco-F430-17(3)-acid; Bacteriochlorophyllide e; Biliverdin-IX-delta; Biliverdin-IX-beta; 5-Hydroxybenzimidazole; 12,18-Didecarboxysiroheme; Dihydro-heme d1; Heme d1; 5-Methoxybenzimidazole; 5-Methoxy-6-methylbenzimidazole

This pathway is Porphyrin metabolism - Pandoraea pulmonicola.
KEGG pathway ppul00860
Class: Metabolism > Metabolism of cofactors and vitamins

Porphyrins are a group of chemical compounds with the backbone ring structure consisting of four linked pyrrole units. Metal complexes of porphyrins, as well as those of corrinoids with the one-carbon shorter ring structure, play important biological roles. They include iron-containing heme, magnesium-containing chlorophyll, nickel-containing coenzyme F430 and cobalt-containing cobamide (such as vitamin B12 coenzyme) as shown in this map.

## Modules complete in this genome
  Cobalamin biosynthesis, cobyrinate a,c-diamide => cobalamin (M00122)

## Related pathways
  Purine metabolism; Alanine, aspartate and glutamate metabolism; Glycine, serine and threonine metabolism; Riboflavin metabolism
